Menaquinone biosynthesis in Vibrio marinisediminis

Class: Quinol/quinone metabolism. Proteins placed by automatic annotation (unreviewed entries).

Sub-pathway: menaquinol from 1,4-dihydroxy-2-naphthoate
Step 1 of 2: 1,4-dihydroxy-2-naphthoate polyprenyltransferase (EC 2.5.1.74). Genes: menA (H2O73_18445, A0A7W2FU87)
  an all-trans-polyprenyl diphosphate + 1,4-dihydroxy-2-naphthoate + H(+) = a 2-demethylmenaquinol + CO2 + diphosphate [RHEA:26478]
Step 2 of 2: demethylmenaquinone methyltransferase (EC 2.1.1.163); 2-methoxy-6-polyprenyl-1,4-benzoquinol methylase (EC 2.1.1.201). Genes: ubiE (H2O73_16990, A0A7W2IV64)
  a 2-demethylmenaquinol + S-adenosyl-L-methionine = a menaquinol + S-adenosyl-L-homocysteine + H(+) [RHEA:42640]
  a 2-methoxy-6-(all-trans-polyprenyl)benzene-1,4-diol + S-adenosyl-L-methionine = a 5-methoxy-2-methyl-3-(all-trans-polyprenyl)benzene-1,4-diol + S-adenosyl-L-homocysteine + H(+) [RHEA:28286]

Not placed at a step:
Member: o-succinylbenzoate synthase (EC 4.2.1.113). Genes: menC (H2O73_05520, A0A7W2FPL4)
  (1R,6R)-6-hydroxy-2-succinyl-cyclohexa-2,4-diene-1-carboxylate = 2-succinylbenzoate + H2O [RHEA:10196]
Member: isochorismate synthase (EC 5.4.4.2). Genes: menF (H2O73_05540, A0A7W2FPB8)
  chorismate = isochorismate [RHEA:18985]
Member: 2-succinyl-5-enolpyruvyl-6-hydroxy-3-cyclohexene-1-carboxylic-acid synthase (EC 2.2.1.9). Genes: menD (H2O73_05535, A0A7W2FPC0)
  isochorismate + 2-oxoglutarate + H(+) = 5-enolpyruvoyl-6-hydroxy-2-succinyl-cyclohex-3-ene-1-carboxylate + CO2 [RHEA:25593]
Member: 2-succinyl-6-hydroxy-2,4-cyclohexadiene-1-carboxylate synthase (EC 4.2.99.20). Genes: menH (H2O73_05530, A0A7W2FPB5)
  5-enolpyruvoyl-6-hydroxy-2-succinyl-cyclohex-3-ene-1-carboxylate = (1R,6R)-6-hydroxy-2-succinyl-cyclohexa-2,4-diene-1-carboxylate + pyruvate [RHEA:25597]
Member: 1,4-dihydroxy-2-naphthoyl-CoA synthase (EC 4.1.3.36). Genes: menB (H2O73_05525, A0A7W2FPE3)
  2-succinylbenzoyl-CoA + H(+) = 1,4-dihydroxy-2-naphthoyl-CoA + H2O [RHEA:26562]
